Pathway: Pantothenate and CoA biosynthesis - Pyrobaculum islandicum
KEGG pathway pis00770
Organism: Pyrobaculum islandicum (Prokaryotes > Archaea > Thermoproteota > Pyrobaculum)
Genes are placed on KEGG's reference pathway by orthology. The organism may not use every step.
Class: Metabolism > Metabolism of cofactors and vitamins

[Coenzyme A biosynthesis, archaea, 2-oxoisovalerate => 4-phosphopantoate => CoA (module M00914, complete in this genome)]
1. 3-Methyl-2-oxobutanoic acid => 2-Dehydropantoate. 5,10-Methylenetetrahydrofolate + 3-Methyl-2-oxobutanoic acid + H2O <=> Tetrahydrofolate + 2-Dehydropantoate (R01226, EC 2.1.2.11). Catalysed by 3-methyl-2-oxobutanoate hydroxymethyltransferase: Pisl_1362.
2. 2-Dehydropantoate <=> (R)-Pantoate. (R)-Pantoate + NADP+ <=> 2-Dehydropantoate + NADPH + H+ (R02472, EC 1.1.1.169). Catalysed by 2-dehydropantoate 2-reductase: Pisl_1363.
3. (R)-Pantoate => (R)-4-Phosphopantoate. ATP + (R)-Pantoate <=> ADP + (R)-4-Phosphopantoate (R09378, EC 2.7.1.169). Catalysed by pantoate kinase: Pisl_1364.
4. (R)-4-Phosphopantoate => D-4'-Phosphopantothenate. ATP + (R)-4-Phosphopantoate + beta-Alanine <=> AMP + Diphosphate + D-4'-Phosphopantothenate (R09379, EC 6.3.2.36). Catalysed by 4-phosphopantoate---beta-alanine ligase: Pisl_1361.
5. D-4'-Phosphopantothenate => (R)-4'-Phosphopantothenoyl-L-cysteine. CTP + D-4'-Phosphopantothenate + L-Cysteine <=> CMP + Diphosphate + (R)-4'-Phosphopantothenoyl-L-cysteine (R04231, EC 6.3.2.5). Catalysed by phosphopantothenoylcysteine decarboxylase / phosphopantothenate---cysteine ligase: Pisl_1313.
6. (R)-4'-Phosphopantothenoyl-L-cysteine => Pantetheine 4'-phosphate. (R)-4'-Phosphopantothenoyl-L-cysteine <=> Pantetheine 4'-phosphate + CO2 (R03269, EC 4.1.1.36). Catalysed by phosphopantothenoylcysteine decarboxylase / phosphopantothenate---cysteine ligase: Pisl_1313.
7. Pantetheine 4'-phosphate <=> Dephospho-CoA. ATP + Pantetheine 4'-phosphate <=> Diphosphate + Dephospho-CoA (R03035, EC 2.7.7.3). Catalysed by pantetheine-phosphate adenylyltransferase: Pisl_1145.
8. Dephospho-CoA => CoA. GTP + Dephospho-CoA <=> GDP + CoA (R12608, EC 2.7.1.237). Catalysed by GTP-dependent dephospho-CoA kinase: Pisl_0494.

[Further reactions]
- L-Aspartate => beta-Alanine. L-Aspartate <=> beta-Alanine + CO2 (R00489, EC 4.1.1.11). Catalysed by aspartate 1-decarboxylase: Pisl_1381.
- Pyruvate => (S)-2-Acetolactate. (S)-2-Acetolactate + CO2 <=> 2 Pyruvate (R00226, EC 2.2.1.6). Catalysed by acetolactate synthase I/II/III large subunit: Pisl_0554; acetolactate synthase II small subunit: Pisl_0553.
- (S)-2-Acetolactate => (R)-2,3-Dihydroxy-3-methylbutanoate. (R)-2,3-Dihydroxy-3-methylbutanoate + NADP+ <=> (S)-2-Acetolactate + NADPH + H+ (R04439, EC 1.1.1.86). Catalysed by ketol-acid reductoisomerase: Pisl_0552.
- (R)-2,3-Dihydroxy-3-methylbutanoate => 3-Methyl-2-oxobutanoic acid. (R)-2,3-Dihydroxy-3-methylbutanoate <=> 3-Methyl-2-oxobutanoic acid + H2O (R04441, EC 4.2.1.9). Catalysed by dihydroxy-acid dehydratase: Pisl_0740.

[Compounds on the reference map, across all species]
CoA; Pyruvate; L-Aspartate; Adenosine 3',5'-bisphosphate; L-Cysteine; beta-Alanine; Uracil; 3-Methyl-2-oxobutanoic acid; L-Valine; Acyl-carrier protein; 5,6-Dihydrouracil; (R)-Pantoate; Spermine; Pantetheine; Pantothenate; Dephospho-CoA; 2-Dehydropantoate; (R)-4-Dehydropantoate; (R)-3,3-Dimethylmalate; Pantetheine 4'-phosphate; 3-Ureidopropionate; D-4'-Phosphopantothenate; Apo-[acyl-carrier protein]; N-((R)-Pantothenoyl)-L-cysteine; (R)-2,3-Dihydroxy-3-methylbutanoate; (R)-4'-Phosphopantothenoyl-L-cysteine; 3-Aminopropanal; Pantothenol; (S)-2-Acetolactate; (R)-4-Phosphopantoate

[Modules complete in this genome]
- Coenzyme A biosynthesis, archaea, 2-oxoisovalerate => 4-phosphopantoate => CoA (M00914)

[Related pathways]
- Glycolysis / Gluconeogenesis; Pyrimidine metabolism; Alanine, aspartate and glutamate metabolism; Cysteine and methionine metabolism; Arginine and proline metabolism; beta-Alanine metabolism; Propanoate metabolism
